DTDP-L-rhamnose biosynthesis in Terriglobus saanensis SP1PR4

Class: Carbohydrate biosynthesis. Proteins placed by automatic annotation (unreviewed entries).

Member: dTDP-4-dehydrorhamnose 3,5-epimerase (EC 5.1.3.13). Genes: AciPR4_2072 (E8V7V2)
  dTDP-4-dehydro-6-deoxy-alpha-D-glucose = dTDP-4-dehydro-beta-L-rhamnose [RHEA:16969]
Member: dTDP-4-dehydrorhamnose reductase (EC 1.1.1.133). Genes: AciPR4_2707 (E8V1Z3)
  dTDP-beta-L-rhamnose + NADP(+) = dTDP-4-dehydro-beta-L-rhamnose + NADPH + H(+) [RHEA:21796]
